MapMan bin: Coenzyme metabolism > coenzyme A biosynthesis > pantothenate biosynthesis
Species: Elaeis guineensis
Database: MapMan bin assignment (PLAZA 5.0)
Identifier: 7.4.1
Parent bin: Coenzyme metabolism > coenzyme A biosynthesis
Child terms with annotated genes: Coenzyme metabolism > coenzyme A biosynthesis > pantothenate biosynthesis > ketopantoate hydroxymethyltransferase (2); Coenzyme metabolism > coenzyme A biosynthesis > pantothenate biosynthesis > pantoate:beta-alanine ligase (1)

Coenzyme metabolism > coenzyme A biosynthesis > pantothenate biosynthesis > ketopantoate hydroxymethyltransferase (2):
p5.00_sc00050_p0104, p5.00_sc00001_p0377

Coenzyme metabolism > coenzyme A biosynthesis > pantothenate biosynthesis > pantoate:beta-alanine ligase (1):
- p5.00_sc01220_p0001
